# Glutathione metabolism - Streptomyces formicae
KEGG pathway sfk00480
Organism: Streptomyces formicae (Prokaryotes > Bacteria > Actinomycetota > Streptomyces)
The steps and any description are KEGG's general ones. This genome's genes are matched to them by orthology.
Class: Metabolism > Metabolism of other amino acids

Reactions
  L-Glutamate => gamma-L-Glutamyl-L-cysteine. ATP + L-Glutamate + L-Cysteine <=> ADP + Orthophosphate + gamma-L-Glutamyl-L-cysteine (R00894, EC 6.3.2.2). Catalysed by glutamate---cysteine ligase: KY5_7468c; glutamate---cysteine ligase / carboxylate-amine ligase: KY5_6470c.
  5-Oxoproline => L-Glutamate. ATP + 5-Oxoproline + 2 H2O <=> ADP + Orthophosphate + L-Glutamate (R00251, EC 3.5.2.9). Catalysed by 5-oxoprolinase (ATP-hydrolysing): KY5_1131c; 5-oxoprolinase (ATP-hydrolysing) subunit A: KY5_1149.
  Glutathione => Glutathione disulfide. Hydrogen peroxide + 2 Glutathione <=> Glutathione disulfide + 2 H2O (R00274, EC 1.11.1.9). Catalysed by glutathione peroxidase: KY5_7782c.
  Glutathione => Cys-Gly + L-Glutamate. Glutathione + H2O <=> Cys-Gly + L-Glutamate (R00494, EC 3.4.19.13). Catalysed by gamma-glutamyltranspeptidase / glutathione hydrolase: KY5_6696, KY5_6763.
  Cys-Gly => Glycine + L-Cysteine. Cys-Gly + H2O <=> L-Cysteine + Glycine (R00899, EC 3.4.11.1, 3.4.11.2). Catalysed by leucyl aminopeptidase: KY5_2164; aminopeptidase N: KY5_1979c, KY5_2765, KY5_2782, KY5_6232c.
  Glutathione + L-Amino acid => (5-L-Glutamyl)-L-amino acid + Cys-Gly. Glutathione + L-Amino acid <=> Cys-Gly + (5-L-Glutamyl)-L-amino acid (R01262, EC 2.3.2.2). Catalysed by gamma-glutamyltranspeptidase / glutathione hydrolase: KY5_6696, KY5_6763.
  R-S-Glutathione => R-S-Cysteinylglycine + L-Glutamate. R-S-Glutathione + H2O <=> R-S-Cysteinylglycine + L-Glutamate (R03916, EC 2.3.2.2). Catalysed by gamma-glutamyltranspeptidase / glutathione hydrolase: KY5_6696, KY5_6763.
  R-S-Cysteinylglycine => S-Substituted L-cysteine + Glycine. R-S-Cysteinylglycine + H2O <=> S-Substituted L-cysteine + Glycine (R04951, EC 3.4.11.1, 3.4.11.2). Catalysed by leucyl aminopeptidase: KY5_2164; aminopeptidase N: KY5_1979c, KY5_2765, KY5_2782, KY5_6232c.
  NADP+ => NADPH. Isocitrate + NADP+ <=> 2-Oxoglutarate + CO2 + NADPH + H+ (R00267, EC 1.1.1.42). Catalysed by isocitrate dehydrogenase: KY5_1371c.
  NADP+ => NADPH. 6-Phospho-D-gluconate + NADP+ <=> D-Ribulose 5-phosphate + CO2 + NADPH + H+ (R01528, EC 1.1.1.44). Catalysed by 6-phosphogluconate dehydrogenase: KY5_4064.
  NADP+ => NADPH. beta-D-Glucose 6-phosphate + NADP+ <=> D-Glucono-1,5-lactone 6-phosphate + NADPH + H+ (R02736, EC 1.1.1.363, 1.1.1.49). Catalysed by glucose-6-phosphate 1-dehydrogenase: KY5_1861.
  L-Ornithine => Putrescine. L-Ornithine <=> Putrescine + CO2 (R00670, EC 4.1.1.17). Catalysed by ornithine decarboxylase: KY5_0753c.
  Putrescine => Spermidine. S-Adenosylmethioninamine + Putrescine <=> 5'-Methylthioadenosine + Spermidine (R01920, EC 2.5.1.16). Catalysed by spermidine synthase: KY5_4250.
  Cadaverine => Aminopropylcadaverine. S-Adenosylmethioninamine + Cadaverine <=> 5'-Methylthioadenosine + Aminopropylcadaverine (R08359, EC 2.5.1.16). Catalysed by spermidine synthase: KY5_4250.
